CTP biosynthesis via salvage pathway in Roseburia hominis A2-183

Class: Pyrimidine metabolism. Proteins placed by automatic annotation (unreviewed entries).

Sub-pathway: CTP from cytidine
Step 1 of 3: uridine/cytidine kinase (EC 2.7.1.48). Genes: udk (RHOM_08625, G2T3M4)
  uridine + ATP = UMP + ADP + H(+) [RHEA:16825]
  cytidine + ATP = CMP + ADP + H(+) [RHEA:24674]
